EMBL GEMs Caballeronia glebae: Carbohydrates and related molecules
Organism: Caballeronia glebae
10 reactions and 6 genes.
The model file names no subsystems; reactions are grouped by the subsystem or pathway that their identifiers have in BiGG, VMH, KEGG or MetaCyc, so a group may be only a fragment of its pathway.

1. Aldehyde dehydrogenase  propanal  NAD
   H2O + Nicotinamide adenine dinucleotide + Propanal -> 2 H+ + Nicotinamide adenine dinucleotide - reduced + Propionate (n-C3:0)  (cytosol)
   Genes: WP_086964640.1

2. Aldehyde dehydrogenase  aminoacetaldehyde  NAD
   H2O + Nicotinamide adenine dinucleotide + Aminoacetaldehyde -> Glycine + H+ + Nicotinamide adenine dinucleotide - reduced  (cytosol)
   Genes: WP_086964640.1

3. Aldehyde dehydrogenase  hexanal  NAD, EC 1.2.1.3, 1.2.1.36, 1.2.1.48
   H2O + Nicotinamide adenine dinucleotide + Hexanal -> 2 H+ + Hexanoate (n-C6:0) + Nicotinamide adenine dinucleotide - reduced  (cytosol)
   Genes: WP_086964640.1

4. FORAMD, EC 3.5.1.49
   H2O + Formamide -> Formate + Ammonium  (cytosol)
   Genes: WP_086967404.1

5. Galactarate dehydratase, EC 4.2.1.42
   D Galactarate -> H2O + 5 Dehydro 4 deoxy D glucarate  (cytosol)
   Genes: WP_086970661.1

6. 5 dehydro 4 deoxyglucarate aldolase, EC 4.1.2.20
   5 Dehydro 4 deoxy D glucarate -> Pyruvate + 2 Hydroxy 3 oxopropanoate  (cytosol)

7. 2 hydroxy 3 oxopropionate reductase  NAD, EC 1.1.1, 1.1.1.60
   (R)-Glycerate + Nicotinamide adenine dinucleotide <-> H+ + Nicotinamide adenine dinucleotide - reduced + 2 Hydroxy 3 oxopropanoate  (cytosol)

8. Glucarate dehydratase, EC 4.2.1.40
   D-Glucarate -> H2O + 5 Dehydro 4 deoxy D glucarate  (cytosol)
   Genes: WP_086974112.1

9. Glyoxalate carboligase, EC 4.1.1.47
   2 Glyoxylate + H+ -> CO2 + 2 Hydroxy 3 oxopropanoate  (cytosol)
   Genes: WP_086972209.1

10. Tartrate decarboxylase, EC 4.1.1.73
   H+ + L-tartrate -> CO2 + (R)-Glycerate  (cytosol)
   Genes: WP_086965677.1

Genes: WP_086964640.1, WP_086967404.1, WP_086970661.1, WP_086974112.1, WP_086972209.1, WP_086965677.1